Organism: Cannabis sativa
Source: PlantRegMap
Method: promoter scan with the factor's binding motif, no further support

Genes with the motif in their promoter (661):
PK00238.2_3, PK20030.1, PK11721.1_4, PK27070.1_517, PK19952.2_2, PK28015.1_3, PK14256.1_2, PK04565.1_4, PK06499.2_3, PK01253.2, PK23177.1_2, PK26117.1, PK16795.1, PK19151.1, PK16299.1_188, PK26658.1, PK09555.1, PK17352.1_3, PK05507.4, PK07883.1_2, PK00584.1_2, PK16446.1, PK03310.1, PK18743.1, PK10343.1,
PK08993.3, PK29166.1_3, PK08993.2, PK05380.1, PK17443.2, PK18145.1_3, PK18587.1_16, PK12475.2_2, PK24834.2_2, PK25906.1, PK00212.1, PK25376.1_2, PK16769.2, PK19378.1, PK22014.2_3, PK20658.1, PK13753.1_2, PK20893.1, PK02496.5_2, PK19971.1_2, PK02652.1, PK14548.1_12, PK28103.1, PK26878.1_2, PK27070.1_241,
PK01413.4, PK00348.1_3, PK22280.1, PK22160.1, PK12651.1_2, PK29864.1_3, PK00648.1, PK21675.1_3, PK01432.1, PK06770.1, PK15811.2_2, PK00872.4, PK09642.1_4, PK00584.2_2, PK11339.1_2, PK00817.1, PK16566.1_3, PK16299.1_16, PK28976.1, PK05721.1, PK24491.1, PK28779.1_2, PK04650.1, PK13800.1, PK13682.1_3,
PK14892.1, PK11588.1_2, PK22650.1, PK03429.4_4, PK16769.1, PK08077.1_2, PK27615.1, PK21819.1, PK27070.1_585, PK15996.12, PK24590.1, PK18359.1, PK08317.1, PK02868.1_2, PK09781.2, PK21750.1_2, PK25073.1_2, PK12567.1_4, PK13532.1_3, PK03432.1_3, PK14256.1, PK11216.1_3, PK06457.1_2, PK20546.1, PK04546.1,
PK10278.1, PK09918.1, PK22978.1, PK03194.1, PK01738.2_3, PK26044.2, PK02523.1, PK25058.1_4, PK01295.1_3, PK26048.1, PK03330.1_2, PK25785.1, PK18840.1, PK05380.1_2, PK11694.1, PK28672.1, PK19771.1, PK00260.1_16, PK10470.1, PK20762.1_2, PK19083.1, PK06605.1_2, PK14548.1_47, PK22430.1_5, PK21748.1,
PK13653.2_4, PK11765.1, PK09959.1, PK26987.1, PK17352.2_2, PK09887.1, PK19073.2, PK12275.5, PK12194.1_2, PK28418.1_59, PK17849.1, PK01075.1, PK15462.1, PK13653.2_3, PK17369.2_2, PK00370.1, PK17880.1, PK12769.2_2, PK18873.1_3, PK05321.3_2, PK26033.1_2, PK14869.1_2, PK10242.1, PK11216.2_2, PK17655.2,
PK16446.2_2, PK00967.2_2, PK29571.1, PK18205.2, PK26451.1, PK02037.1_2, PK29567.1_4, PK14069.1_3, PK00106.4_2, PK03560.1, PK09620.1_2, PK03575.1, PK00531.1, PK07454.1, PK01501.1, PK09620.1_3, PK02987.4_120, PK13753.2_3, PK01337.1_2, PK14548.1_11, PK14548.1_31, PK03429.4_3, PK27070.1_418, PK24157.2_2, PK09305.1_3,
PK17278.1_2, PK14296.1, PK27390.1, PK28686.1_2, PK14892.1_2, PK17825.1, PK01782.1, PK01190.4, PK08607.4, PK05866.2_2, PK22825.1_3, PK13405.1_3, PK18492.1_2, PK15657.1_2, PK20893.1_3, PK10865.2, PK24240.1_3, PK27969.1, PK01243.1_2, PK20177.1_2, PK24135.1, PK00911.3_2, PK05694.1_2, PK07194.1, PK16897.4,
PK23384.2, PK09642.1_2, PK29585.1_3, PK16593.1, PK15811.2, PK18015.1, PK27070.1_274, PK25075.1, PK08666.1_5, PK22825.1_4, PK14038.3_2, PK02183.1, PK28899.1, PK05266.2, PK00244.1_2, PK06985.1_2, PK01993.2_2, PK04627.1, PK15179.1, PK26903.1_2, PK03432.2, PK09925.2, PK07407.2, PK21735.1, PK14548.1_48,
PK07600.1, PK20154.1_3, PK06365.2, PK06262.1, PK20363.1, PK16769.2_2, PK20920.1, PK18018.5, PK20893.1_2, PK19911.1_4, PK04158.2_2, PK11407.1, PK28015.1_2, PK14779.1, PK08592.1, PK16196.1_5, PK16196.1_2, PK25717.1_3, PK15986.1, PK16341.1_2, PK10755.1, PK14389.1_2, PK17443.1, PK09160.1_3, PK26771.1,
PK19240.1, PK08413.4, PK00180.1_2, PK14203.1_2, PK11937.1_4, PK09454.1, PK22494.1, PK11407.1_2, PK28683.1_2, PK00898.1_3, PK14548.1_41, PK14548.1_33, PK11339.1, PK06985.2_2, PK01023.14_145, PK15996.2, PK01320.5, PK16134.1, PK06614.4_181, PK03901.1_2, PK14548.1_13, PK17278.1_3, PK25518.1, PK03195.1_2, PK03665.1_3,
PK11958.1, PK01719.1_3, PK15766.1_2, PK27964.1, PK06770.2, PK24251.1, PK29811.1_2, PK14038.3, PK05871.1_3, PK29427.1_3, PK05867.1, PK00374.3_2, PK01190.3, PK04132.1, PK06987.1, PK06365.1, PK16299.1_348, PK00180.1_3, PK10239.2_2, PK26672.1, PK14957.2, PK10548.1_2, PK02677.2_160, PK09861.1_12, PK16341.1,
PK29240.1, PK09620.1, PK09425.1_3, PK07207.1_2, PK16299.1_376, PK01993.1_4, PK28448.1, PK00244.1_5, PK29399.1_2, PK10556.3, PK25868.1, PK26021.1, PK04625.1, PK20427.1_2, PK06420.1, PK06883.1_4, PK00244.2, PK03330.1, PK06948.1_3, PK02872.2, PK06801.2, PK01604.1_3, PK16106.1, PK03429.5_2, PK28557.2_3,
PK25751.1_2, PK11216.1_5, PK22430.1_3, PK16446.1_2, PK07666.1, PK19902.1, PK24834.2, PK19813.3, PK05303.6, PK28779.1, PK19971.1, PK13405.1_2, PK19210.1, PK04585.1_2, PK27210.1, PK01719.1, PK00911.3, PK05266.1, PK01970.1_45, PK14548.1_28, PK16299.1_25, PK07565.1_2, PK22184.2, PK23995.2, PK28697.1,
PK05988.1, PK04556.1, PK07644.2, PK00010.1, PK25901.1_2, PK00012.1_5, PK14194.2, PK10728.1_3, PK24251.1_2, PK00244.1_3, PK00244.1_6, PK09901.1, PK09796.2, PK12207.1_2, PK14548.1_46, PK14548.1_44, PK09716.2, PK02652.1_2, PK02735.2_2, PK17874.2, PK18224.1_2, PK25637.1_2, PK08913.1, PK29701.1_2, PK10239.1_4,
PK04655.1, PK07725.1_2, PK04702.1_49, PK25701.1, PK13268.1_7, PK16299.1_40, PK26373.1_4, PK01699.1, PK16446.2, PK18787.1, PK02987.2_104, PK14548.1_18, PK27548.1, PK10897.1, PK11588.1, PK26224.1, PK15757.1_3, PK19952.1_2, PK11216.2, PK09454.1_2, PK18088.1, PK02677.2_55, PK13102.1_6, PK01023.14_106, PK10869.1,
PK22688.1_2, PK13532.1_2, PK02278.3, PK15422.1, PK03326.1, PK14112.1_4, PK27070.1_367, PK02868.1_3, PK01012.3, PK14389.1, PK02037.5, PK25376.1, PK19501.1_3, PK20393.1, PK12475.2, PK04751.2, PK25751.1, PK03429.2_2, PK14981.1_3, PK03734.1, PK12837.1, PK28976.1_2, PK06801.1, PK21285.1_2, PK13041.1_4,
PK01432.1_8, PK27070.1_423, PK07892.1_2, PK16299.1_90, PK21750.1_4, PK07269.2, PK00692.1, PK05321.2, PK10617.1, PK27679.1_3, PK13753.2_2, PK10351.1_2, PK10712.4_2, PK14080.1, PK00864.1, PK06883.1_5, PK04542.1, PK16299.1_81, PK00507.1_3, PK20177.1_3, PK14548.1_35, PK13162.1, PK18208.3, PK12279.1_2, PK05303.5,
PK08666.1_6, PK26052.1, PK22728.1, PK10351.1_3, PK23769.1, PK01347.1_5, PK05281.1_4, PK07129.2, PK19513.1, PK09266.1_3, PK01464.1, PK19831.1, PK05939.1, PK28015.1, PK17754.1, PK12003.1_2, PK21819.1_2, PK01145.1_2, PK24157.1_2, PK18327.1, PK01691.1, PK14538.1_2, PK14630.2_2, PK01320.6, PK12932.3_2,
PK19145.2_23, PK19401.1, PK00251.1, PK24302.1, PK03429.5_3, PK27678.1, PK13500.1, PK07644.1_3, PK14692.1, PK23177.1_3, PK00507.2_3, PK08321.1_2, PK11404.1_2, PK09669.1_2, PK03517.1_2, PK10617.1_2, PK02535.3, PK00078.1, PK23622.1, PK22494.1_2, PK27911.1, PK27686.1, PK03337.1, PK14548.1_20, PK02697.1,
PK13746.1, PK16299.1_343, PK13350.1_5, PK14548.1_26, PK03431.1_2, PK05281.1_2, PK28477.1, PK16299.1_286, PK02315.1_3, PK05694.1, PK23995.2_2, PK21920.1_2, PK09901.1_2, PK06445.1_4, PK07440.2_2, PK14073.1, PK02691.7, PK27070.1_312, PK10548.1, PK07388.1_4, PK12003.1_3, PK14546.1, PK00244.2_2, PK27999.1, PK13800.1_2,
PK00055.7, PK13280.12, PK07207.1, PK08746.2_2, PK16299.1_122, PK25901.1, PK11239.1, PK21894.1, PK04158.1_3, PK02523.2, PK29427.1_2, PK14548.1_6, PK03429.2_3, PK05130.1_2, PK18311.1_3, PK14112.1, PK23995.1_2, PK03372.1, PK07454.2, PK07440.2, PK21851.1, PK13102.2_2, PK29475.1, PK02987.4_175, PK21793.1_2,
PK14548.1_4, PK12625.1, PK29271.1, PK00012.2_5, PK03432.2_2, PK14548.1_9, PK20329.2, PK24210.1_6, PK00370.1_2, PK05535.1_3, PK01366.1, PK11902.2_7, PK02677.1_128, PK14548.1_36, PK24631.1, PK26903.1, PK06499.2_2, PK11130.2, PK16769.1_2, PK01337.1, PK29475.1_2, PK17088.1, PK19825.1_3, PK09371.1_2, PK17241.2,
PK14038.1, PK14548.1_50, PK13746.1_2, PK28477.1_2, PK06605.1, PK02928.1_2, PK10728.1_2, PK07183.1, PK09959.1_2, PK24250.1_2, PK29009.1, PK05582.1_3, PK11902.1_8, PK25980.1_3, PK19110.1, PK08845.1, PK01501.1_2, PK20427.1, PK18067.1_3, PK27925.1_3, PK17967.1_2, PK24458.1_2, PK17889.1_4, PK02193.1, PK28101.1,
PK18205.2_2, PK03432.2_3, PK20318.1, PK19813.1_5, PK29009.1_2, PK24458.1, PK02315.1_4, PK23276.1, PK01012.1_3, PK17278.1, PK12664.1, PK04213.1, PK14548.1_7, PK21285.1, PK02928.1, PK29399.1, PK07883.1_4, PK16241.5, PK16299.1_80, PK29694.1, PK09371.1, PK12932.3, PK19240.1_2, PK09595.1_3, PK02523.1_2,
PK19604.1_2, PK16299.1_322, PK10179.1, PK02697.1_6, PK07934.1, PK09581.1, PK13789.1, PK17874.1_2, PK22825.2, PK10662.2, PK24302.1_2, PK20268.1_2, PK25061.1, PK22276.1, PK11613.1, PK25785.2, PK10242.2, PK05866.1_2, PK17783.3, PK26934.1_4, PK20508.1, PK06563.2, PK10213.2, PK14451.1_2, PK07867.4,
PK14548.1_10, PK06605.1_3, PK14630.2, PK27833.1, PK05130.1_3, PK19813.1, PK01480.1_3, PK03195.2_2, PK08863.3, PK01102.1_4, PK01480.1_4

Regulon: PK19500.1 targets
